Lipoprotein biosynthesis (diacylglyceryl transfer) in Marinomonas balearica

Class: Protein modification. Proteins placed by automatic annotation (unreviewed entries).

Member: phosphatidylglycerol--prolipoprotein diacylglyceryl transferase (EC 2.5.1.145). Genes: lgt (DFP79_0246, A0A4R6MH77)
  L-cysteinyl-[prolipoprotein] + a 1,2-diacyl-sn-glycero-3-phospho-(1'-sn-glycerol) = an S-1,2-diacyl-sn-glyceryl-L-cysteinyl-[prolipoprotein] + sn-glycerol 1-phosphate + H(+) [RHEA:56712]
